MapMan bin: Nucleotide metabolism > purines > GMP biosynthesis > AMP deaminase activities > N6-methylated-AMP deaminase (MAPDA/ADAL)
Species: Trochodendron aralioides
Database: MapMan bin assignment (PLAZA 5.0)
Identifier: 6.1.2.1.2
Parent bin: Nucleotide metabolism > purines > GMP biosynthesis > AMP deaminase activities

Genes assigned to this bin (1):
- TAR627G1089
